# Polyketide sugar unit biosynthesis - Flavobacterium pectinovorum
KEGG pathway fpec00523
Organism: Flavobacterium pectinovorum (Prokaryotes > Bacteria > Bacteroidota > Flavobacterium)
Genes are placed on KEGG's reference pathway by orthology. The organism may not use every step.
Class: Metabolism > Metabolism of terpenoids and polyketides

dTDP-L-Rha biosynthesis, Glc-1P => dTDP-L-Rha (module M00793, complete in this genome):
Step 1: D-Glucose 1-phosphate => dTDP-glucose. dTTP + D-Glucose 1-phosphate <=> Diphosphate + dTDP-glucose (R02328, EC 2.7.7.24). Catalysed by glucose-1-phosphate thymidylyltransferase: rfbA (Q1W71_13535), Q1W71_17545.
Step 2: dTDP-glucose => dTDP-4-oxo-6-deoxy-D-glucose. dTDP-glucose <=> dTDP-4-oxo-6-deoxy-D-glucose + H2O (R06513, EC 4.2.1.46). Catalysed by dTDP-glucose 4,6-dehydratase: Q1W71_13635, rfbB (Q1W71_13655), Q1W71_17405.
Step 3: dTDP-4-oxo-6-deoxy-D-glucose <=> dTDP-4-dehydro-beta-L-rhamnose (R06514, EC 5.1.3.13). Catalysed by dTDP-4-dehydrorhamnose 3,5-epimerase: rfbC (Q1W71_13545).
Step 4: dTDP-4-dehydro-beta-L-rhamnose => dTDP-L-rhamnose. dTDP-L-rhamnose + NADP+ <=> dTDP-4-dehydro-beta-L-rhamnose + NADPH + H+ (R02777, EC 1.1.1.133). Catalysed by dTDP-4-dehydrorhamnose reductase: rfbD (Q1W71_13540).

Modules complete in this genome:
  dTDP-L-Rha biosynthesis, Glc-1P => dTDP-L-Rha (M00793)
